Enterobactin biosynthesis in Pantoea conspicua

Class: Siderophore biosynthesis. Proteins placed by automatic annotation (unreviewed entries).

Member. Genes: HA41_03895 (A0A1X1C077)
  apo-[aryl-carrier protein] + CoA = holo-[aryl-carrier protein] + adenosine 3',5'-bisphosphate + H(+) [RHEA:48404]
  apo-[peptidyl-carrier protein] + CoA = holo-[peptidyl-carrier protein] + adenosine 3',5'-bisphosphate + H(+) [RHEA:46228]
